# Protein biosynthesis > translation elongation > eEF2 mRNA-translocation factor activity > regulatory eEF2 diphthamide-modification

Organism: Lupinus albus
Source: MapMan bin assignment (PLAZA 5.0)

Protein biosynthesis > translation elongation > eEF2 mRNA-translocation factor activity > regulatory eEF2 diphthamide-modification > diphthamide biosynthesis protein (DPH1) (1):
Lalb_Chr05g0211301

Protein biosynthesis > translation elongation > eEF2 mRNA-translocation factor activity > regulatory eEF2 diphthamide-modification > diphthamide biosynthesis protein (DPH2) (1):
- Lalb_Chr10g0096771

Protein biosynthesis > translation elongation > eEF2 mRNA-translocation factor activity > regulatory eEF2 diphthamide-modification > diphthamide biosynthesis chaperone (DPH3) (3):
Lalb_Chr02g0154351, Lalb_Chr03g0025961, Lalb_Chr03g0028471

Protein biosynthesis > translation elongation > eEF2 mRNA-translocation factor activity > regulatory eEF2 diphthamide-modification > diphthamide biosynthesis co-chaperone (DPH4) (1):
Lalb_Chr23g0267731

Protein biosynthesis > translation elongation > eEF2 mRNA-translocation factor activity > regulatory eEF2 diphthamide-modification > diphthine methyl ester synthase (DPH5) (1):
- Lalb_Chr23g0266181

Protein biosynthesis > translation elongation > eEF2 mRNA-translocation factor activity > regulatory eEF2 diphthamide-modification > diphthamide synthetase (DPH6) (1):
- Lalb_Chr22g0358841

Protein biosynthesis > translation elongation > eEF2 mRNA-translocation factor activity > regulatory eEF2 diphthamide-modification > diphthine amidation accessory protein (DPH7) (1):
Lalb_Chr04g0247841

Identifier: 17.5.2.2
Parent bin: Protein biosynthesis > translation elongation > eEF2 mRNA-translocation factor activity
Child terms with annotated genes: Protein biosynthesis > translation elongation > eEF2 mRNA-translocation factor activity > regulatory eEF2 diphthamide-modification > diphthamide biosynthesis protein (DPH1) (1); Protein biosynthesis > translation elongation > eEF2 mRNA-translocation factor activity > regulatory eEF2 diphthamide-modification > diphthamide biosynthesis protein (DPH2) (1); Protein biosynthesis > translation elongation > eEF2 mRNA-translocation factor activity > regulatory eEF2 diphthamide-modification > diphthamide biosynthesis chaperone (DPH3) (3); Protein biosynthesis > translation elongation > eEF2 mRNA-translocation factor activity > regulatory eEF2 diphthamide-modification > diphthamide biosynthesis co-chaperone (DPH4) (1); Protein biosynthesis > translation elongation > eEF2 mRNA-translocation factor activity > regulatory eEF2 diphthamide-modification > diphthine methyl ester synthase (DPH5) (1); Protein biosynthesis > translation elongation > eEF2 mRNA-translocation factor activity > regulatory eEF2 diphthamide-modification > diphthamide synthetase (DPH6) (1); Protein biosynthesis > translation elongation > eEF2 mRNA-translocation factor activity > regulatory eEF2 diphthamide-modification > diphthine amidation accessory protein (DPH7) (1)
